Transport, periplasmatic in Aeromonas jandaei Riv2 (part 1 of 2)
Subsystem of AGORA2 Aeromonas jandaei Riv2, a genome-scale metabolic model of Aeromonas jandaei Riv2, version 2.01. It holds 326 reactions.

1. 1,5-Diaminopentane diffusion extracellular to periplasm (15DAPtex)
   1,5-Diaminopentane [extracellular space] <=> 1,5-Diaminopentane [periplasm]

2. Lysine/Cadaverine antiporter, periplasmatic (CADVtpp)
   1,5-Diaminopentane [cytosol] + H+ [periplasm] + L-lysine [periplasm] <=> 1,5-Diaminopentane [periplasm] + H+ [cytosol] + L-lysine [cytosol]

3. L-lysine transport out via proton antiport reversible, periplasmatic (LYSt3rpp)
   H+ [periplasm] + L-lysine [cytosol] <=> H+ [cytosol] + L-lysine [periplasm]

4. L-lysine diffusion extracellular to periplasm (LYS_Ltex)
   L-lysine [extracellular space] <=> L-lysine [periplasm]

5. L-lysine transport via ABC system, periplasmatic (LYSabcpp), EC 3.6.3.21
   ATP [cytosol] + H2O [cytosol] + L-lysine [periplasm] => ADP [cytosol] + H+ [cytosol] + L-lysine [cytosol] + phosphate [cytosol]

6. meso-2,6-Diaminoheptanedioate diffusion extracellular to periplasm (26DAP_Mtex)
   meso-2,6-Diaminoheptanedioate [extracellular space] <=> meso-2,6-Diaminoheptanedioate [periplasm]

7. meso-2,6-Diaminoheptanedioate transport via proton symport, reversible, periplasmatic (26DAPt2rpp)
   meso-2,6-Diaminoheptanedioate [periplasm] + H+ [periplasm] <=> meso-2,6-Diaminoheptanedioate [cytosol] + H+ [cytosol]

8. 2-Hydroxyphenylacetate diffusion extracellular to periplasm (2HYOXPLACtex)
   2-Hydroxyphenylacetate [extracellular space] <=> 2-Hydroxyphenylacetate [periplasm]

9. 2-Hydroxyphenylacetate transport in via proton symport reversible, periplasmatic (2HYOXPLACt2rpp)
   2-Hydroxyphenylacetate [periplasm] + H+ [periplasm] <=> 2-Hydroxyphenylacetate [cytosol] + H+ [cytosol]

10. L-dopa diffusion extracellular to periplasm (34DHPHEtex)
   L-dopa [extracellular space] <=> L-dopa [periplasm]

11. L-Dopa transport in via proton symport, periplasmatic (34DHPHEt2pp)
   L-dopa [periplasm] + H+ [periplasm] => L-dopa [cytosol] + H+ [cytosol]

12. 3-methyl-2-oxopentanoate diffusion extracellular to periplasm (3MOPtex)
   3-methyl-2-oxopentanoate [extracellular space] <=> 3-methyl-2-oxopentanoate [periplasm]

13. 3-Methyl-2-oxopentanoate transport via proton symport reversible, periplasmatic (3MOPt2rpp)
   3-methyl-2-oxopentanoate [periplasm] + H+ [periplasm] <=> 3-methyl-2-oxopentanoate [cytosol] + H+ [cytosol]

14. 4-Aminobenzoate diffusion extracellular to periplasm (4ABZtex)
   4-Aminobenzoate [extracellular space] <=> 4-Aminobenzoate [periplasm]

15. 4-aminobenzoic acid transport via proton symport, periplasmatic (4ABZt2pp)
   4-Aminobenzoate [periplasm] + H+ [periplasm] => 4-Aminobenzoate [cytosol] + H+ [cytosol]

16. 5-hydroxy-L-tryptophan diffusion extracellular to periplasm (5HTRPtex)
   5-hydroxy-L-tryptophan [extracellular space] <=> 5-hydroxy-L-tryptophan [periplasm]

17. L-Dopa transport in via proton symport, periplasmatic (5HTRPt2pp)
   5-hydroxy-L-tryptophan [periplasm] + H+ [periplasm] => 5-hydroxy-L-tryptophan [cytosol] + H+ [cytosol]

18. acetaldehyde diffusion extracellular to periplasm (ACALDtex)
   Acetaldehyde [extracellular space] <=> Acetaldehyde [periplasm]

19. Acetaldehyde Reversible Transport, periplasmatic (ACALDtpp)
   Acetaldehyde [periplasm] <=> Acetaldehyde [cytosol]

20. N-acetyl-D-glucosamine diffusion extracellular to periplasm (ACGAMtex)
   N-acetyl-D-glucosamine [extracellular space] <=> N-acetyl-D-glucosamine [periplasm]

21. N-Acetyl-D-glucosamine transport via PEP:Pyr PTS, periplasmatic (ACGAptspp)
   N-acetyl-D-glucosamine [periplasm] + Phosphoenolpyruvate [cytosol] => N-acetyl-D-glucosamine 6-phosphate(2-) [cytosol] + Pyruvate [cytosol]

22. (R)-Acetoin diffusion extracellular to periplasm (ACTN_Rtex)
   (R)-Acetoin [extracellular space] <=> (R)-Acetoin [periplasm]

23. R acetoin diffusion, periplasmatic (ACTNdiffpp)
   (R)-Acetoin [periplasm] <=> (R)-Acetoin [cytosol]

24. acetate diffusion extracellular to periplasm (ACtex)
   Acetate [extracellular space] <=> Acetate [periplasm]

25. acetate transporter, periplasmatic (ACtrpp)
   Acetate [periplasm] <=> Acetate [cytosol]

26. Adenosine diffusion extracellular to periplasm (ADNtex)
   Adenosine [extracellular space] <=> Adenosine [periplasm]

27. Adenosine Transport Cnt3, periplasmatic (ADNCNT3tcpp)
   Adenosine [periplasm] + H+ [periplasm] <=> Adenosine [cytosol] + H+ [cytosol]

28. Adenosylcobalamin diffusion extracellular to periplasm (ADOCBLtex)
   Adenosylcobalamin [extracellular space] <=> Adenosylcobalamin [periplasm]

29. Adenosylcobalamin transport via ABC system, periplasmatic (ADOCBLabcpp)
   Adenosylcobalamin [periplasm] + ATP [cytosol] + H2O [cytosol] => Adenosylcobalamin [cytosol] + ADP [cytosol] + H+ [cytosol] + phosphate [cytosol]

30. 2-Oxoglutarate diffusion extracellular to periplasm (AKGtex)
   2-Oxoglutarate [extracellular space] <=> 2-Oxoglutarate [periplasm]

31. 2-oxoglutarate reversible transport via symport, periplasmatic (AKGt2rpp)
   2-Oxoglutarate [periplasm] + H+ [periplasm] <=> 2-Oxoglutarate [cytosol] + H+ [cytosol]

32. L-alanyl-L-aspartate diffusion extracellular to periplasm (ALAASPtex)
   L-alanyl-L-aspartate [extracellular space] <=> L-alanyl-L-aspartate [periplasm]

33. L-alanyl-L-aspartate transport via ABC system, periplasmatic (ALAASPabcpp)
   L-alanyl-L-aspartate [periplasm] + ATP [cytosol] + H2O [cytosol] => ADP [cytosol] + L-alanyl-L-aspartate [cytosol] + H+ [cytosol] + phosphate [cytosol]

34. L-alanyl-L-glutamine diffusion extracellular to periplasm (ALAGLNtex)
   L-alanyl-L-glutamine [extracellular space] <=> L-alanyl-L-glutamine [periplasm]

35. L-alanyl-L-glutamine transport via ABC system, periplasmatic (ALAGLNabcpp)
   L-alanyl-L-glutamine [periplasm] + ATP [cytosol] + H2O [cytosol] => ADP [cytosol] + L-alanyl-L-glutamine [cytosol] + H+ [cytosol] + phosphate [cytosol]

36. L-alanyl-L-glutamate diffusion extracellular to periplasm (ALAGLUtex)
   L-alanyl-L-glutamate [extracellular space] <=> L-alanyl-L-glutamate [periplasm]

37. L-alanyl-L-glutamate transport via ABC system, periplasmatic (ALAGLUabcpp)
   L-alanyl-L-glutamate [periplasm] + ATP [cytosol] + H2O [cytosol] => ADP [cytosol] + L-alanyl-L-glutamate [cytosol] + H+ [cytosol] + phosphate [cytosol]

38. L-alanylglycine diffusion extracellular to periplasm (ALAGLYtex)
   L-alanylglycine [extracellular space] <=> L-alanylglycine [periplasm]

39. L-alanylglycine transport via ABC system, periplasmatic (ALAGLYabcpp)
   L-alanylglycine [periplasm] + ATP [cytosol] + H2O [cytosol] => ADP [cytosol] + L-alanylglycine [cytosol] + H+ [cytosol] + phosphate [cytosol]

40. L-alanyl-L-histidine diffusion extracellular to periplasm (ALAHIStex)
   L-alanyl-L-histidine [extracellular space] <=> L-alanyl-L-histidine [periplasm]

41. L-alanyl-L-histidine transport via ABC system, periplasmatic (ALAHISabcpp)
   L-alanyl-L-histidine [periplasm] + ATP [cytosol] + H2O [cytosol] => ADP [cytosol] + L-alanyl-L-histidine [cytosol] + H+ [cytosol] + phosphate [cytosol]

42. L-alanyl-L-leucine diffusion extracellular to periplasm (ALALEUtex)
   L-alanyl-L-leucine [extracellular space] <=> L-alanyl-L-leucine [periplasm]

43. L-alanyl-L-leucine transport via ABC system, periplasmatic (ALALEUabcpp)
   L-alanyl-L-leucine [periplasm] + ATP [cytosol] + H2O [cytosol] => ADP [cytosol] + L-alanyl-L-leucine [cytosol] + H+ [cytosol] + phosphate [cytosol]

44. L-alanyl-L-threonine diffusion extracellular to periplasm (ALATHRtex)
   L-alanyl-L-threonine [extracellular space] <=> L-alanyl-L-threonine [periplasm]

45. L-alanyl-L-threonine transport via ABC system, periplasmatic (ALATHRabcpp)
   L-alanyl-L-threonine [periplasm] + ATP [cytosol] + H2O [cytosol] => ADP [cytosol] + L-alanyl-L-threonine [cytosol] + H+ [cytosol] + phosphate [cytosol]

46. L-alanine diffusion extracellular to periplasm (ALA_Ltex)
   L-alanine [extracellular space] <=> L-alanine [periplasm]

47. Alanine-Sodium symporter, periplasmatic (ALAt4rpp)
   L-alanine [periplasm] + Sodium [periplasm] <=> L-alanine [cytosol] + Sodium [cytosol]

48. Allantoin diffusion extracellular to periplasm (ALLTNtex)
   Allantoin [extracellular space] <=> Allantoin [periplasm]

49. Allatoin transport in via proton symport, periplasmatic (ALLTNt2rpp)
   Allantoin [periplasm] + H+ [periplasm] <=> Allantoin [cytosol] + H+ [cytosol]

50. Arbutin diffusion extracellular to periplasm (ARBTtex)
   Arbutin [extracellular space] <=> Arbutin [periplasm]

51. arbutin transport via PEP:Pyr PTS, periplasmatic (ARBTptspp)
   Arbutin [periplasm] + Phosphoenolpyruvate [cytosol] => Arbutin 6-phosphate [cytosol] + Pyruvate [cytosol]

52. L-arginine diffusion extracellular to periplasm (ARG_Ltex)
   L-arginine [extracellular space] <=> L-arginine [periplasm]

53. L-arginine transport via ABC system, periplasmatic (ARGabcpp), EC 3.6.3.21
   L-arginine [periplasm] + ATP [cytosol] + H2O [cytosol] => ADP [cytosol] + L-arginine [cytosol] + H+ [cytosol] + phosphate [cytosol]

54. Y+Lat2 Utilized Transport, periplasmatic (r1667pp)
   L-arginine [periplasm] + Ornithine [cytosol] <=> L-arginine [cytosol] + Ornithine [periplasm]

55. ornithine transport via ABC system, periplasmatic (ORNabcpp), EC 3.6.3.21
   ATP [cytosol] + H2O [cytosol] + Ornithine [periplasm] => ADP [cytosol] + H+ [cytosol] + Ornithine [cytosol] + phosphate [cytosol]

56. Ornithine diffusion extracellular to periplasm (ORNtex)
   Ornithine [extracellular space] <=> Ornithine [periplasm]

57. Arsenobetaine diffusion extracellular to periplasm (ARSENBtex)
   Arsenobetaine [extracellular space] <=> Arsenobetaine [periplasm]

58. arsenobetaine transport in via proton symport, periplasmatic (ARSENBt2pp)
   Arsenobetaine [periplasm] + H+ [periplasm] <=> Arsenobetaine [cytosol] + H+ [cytosol]

59. L-aspartate diffusion extracellular to periplasm (ASP_Ltex)
   L-aspartate [extracellular space] <=> L-aspartate [periplasm]

60. L-asparate transport via proton symport (3 H), periplasmatic (ASPt2_3pp)
   L-aspartate [periplasm] + 3 H+ [periplasm] => L-aspartate [cytosol] + 3 H+ [cytosol]

61. Benzamide transport via proton symport, periplasm (BZAMt2rpp)
   Benzamide [periplasm] + H+ [periplasm] <=> Benzamide [cytosol] + H+ [cytosol]

62. beta-glucuronidase reaction product export Benzoate, periplasmatic (BZtepp)
   benzoate [cytosol] => benzoate [periplasm]

63. benzoate diffusion extracellular to periplasm (BZtex)
   benzoate [extracellular space] <=> benzoate [periplasm]

64. calcium(2+) diffusion extracellular to periplasm (CA2tex), EC 3.6.3.8
   calcium(2+) [extracellular space] <=> calcium(2+) [periplasm]

65. Calcium transport via proton antiport, irreversible, periplasmatic (CAt4ipp)
   calcium(2+) [periplasm] + H+ [cytosol] => calcium(2+) [cytosol] + H+ [periplasm]

66. Cob(I)alamin diffusion extracellular to periplasm (CBL1tex)
   Cob(I)alamin [extracellular space] <=> Cob(I)alamin [periplasm]

67. Cob(1)alamin transport via ABC system, periplasmatic (CBL1abcpp), EC 3.6.3.33
   ATP [cytosol] + Cob(I)alamin [periplasm] + H2O [cytosol] => ADP [cytosol] + Cob(I)alamin [cytosol] + H+ [cytosol] + phosphate [cytosol]

68. Cob(II)alamin diffusion extracellular to periplasm (CBL2tex)
   Cob(II)alamin [extracellular space] <=> Cob(II)alamin [periplasm]

69. Cob(II)alamin transport via ABC system, periplasmatic (CBL2abcpp)
   ATP [cytosol] + Cob(II)alamin [periplasm] + H2O [cytosol] => ADP [cytosol] + Cob(II)alamin [cytosol] + H+ [cytosol] + phosphate [cytosol]

70. cadmium transport out via ABC system, periplasmatic (CD2abc1pp)
   ATP [cytosol] + Cadmium [cytosol] + H2O [cytosol] => ADP [cytosol] + Cadmium [periplasm] + H+ [cytosol] + phosphate [cytosol]

71. cadmium transport out via antiport, reversible, periplasmatic (CD2t6rpp)
   Cadmium [cytosol] + H+ [periplasm] + potassium [periplasm] <=> Cadmium [periplasm] + H+ [cytosol] + potassium [cytosol]

72. Cadmium diffusion extracellular to periplasm (CD2tex)
   Cadmium [extracellular space] <=> Cadmium [periplasm]

73. potassium transport via uniport reversible (facilitated diffusion), periplasmatic (Kt1rpp)
   potassium [periplasm] <=> potassium [cytosol]

74. potassium proton antiporter irreversible, periplasmatic (Kt3pp)
   H+ [periplasm] + potassium [cytosol] => H+ [cytosol] + potassium [periplasm]

75. potassium diffusion extracellular to periplasm (Ktex)
   potassium [extracellular space] <=> potassium [periplasm]

76. ZN2t4, periplasmatic (ZN2t4pp)
   H+ [periplasm] + potassium [periplasm] + Zinc [cytosol] <=> H+ [cytosol] + potassium [cytosol] + Zinc [periplasm]

77. Zinc diffusion extracellular to periplasm (ZN2tex)
   Zinc [extracellular space] <=> Zinc [periplasm]

78. zinc transport via ABC system, periplasmatic (ZNabcpp), EC 3.6.3.5
   ATP [cytosol] + H2O [cytosol] + Zinc [periplasm] => ADP [cytosol] + H+ [cytosol] + phosphate [cytosol] + Zinc [cytosol]

79. L-cysteinylglycine diffusion extracellular to periplasm (CGLYtex)
   L-cysteinylglycine [extracellular space] <=> L-cysteinylglycine [periplasm]

80. L-cysteinylglycine transport via ABC system, periplasmatic (CGLYabcpp)
   ATP [cytosol] + L-cysteinylglycine [periplasm] + H2O [cytosol] => ADP [cytosol] + L-cysteinylglycine [cytosol] + H+ [cytosol] + phosphate [cytosol]

81. Citrate diffusion extracellular to periplasm (CITtex)
   Citrate [extracellular space] <=> Citrate [periplasm]

82. citrate transport in via proton symport, periplasmatic (CITt2pp)
   Citrate [periplasm] + H+ [periplasm] => Citrate [cytosol] + H+ [cytosol]

83. iron (III) dicitrate transport via ABC system, periplasmatic (FEDCabcpp)
   ATP [cytosol] + 2 Citrate [periplasm] + Fe3+ [periplasm] + H2O [cytosol] => ADP [cytosol] + 2 Citrate [cytosol] + Fe3+ [cytosol] + H+ [cytosol] + phosphate [cytosol]

84. Chloride diffusion extracellular to periplasm (CLtex)
   Chloride [extracellular space] <=> Chloride [periplasm]

85. Major Facilitator(MFS) TCDB:2.A.1.14.6, periplasmatic (r2137pp)
   Chloride [periplasm] <=> Chloride [cytosol]

86. carbon dioxide diffusion extracellular to periplasm (CO2tex)
   CO2 [extracellular space] <=> CO2 [periplasm]

87. CO2 Transporter via Diffusion, periplasmatic (CO2tpp)
   CO2 [periplasm] <=> CO2 [cytosol]

88. Co2+ diffusion extracellular to periplasm (COBALT2tex)
   Co2+ [extracellular space] <=> Co2+ [periplasm]

89. cobalt transport in/out via permease (no H+), periplasmatic (COBALTt5pp)
   Co2+ [cytosol] <=> Co2+ [periplasm]

90. cytosine diffusion extracellular to periplasm (CSNtex)
   cytosine [extracellular space] <=> cytosine [periplasm]

91. cytosine transport in via proton symport, periplasmatic (CSNt2pp)
   cytosine [periplasm] + H+ [periplasm] => cytosine [cytosol] + H+ [cytosol]

92. Cu2+ diffusion extracellular to periplasm (CU2tex)
   Cu2+ [extracellular space] <=> Cu2+ [periplasm]

93. Copper transport via ABC system, periplasmatic (Cuabcpp)
   ATP [cytosol] + Cu2+ [periplasm] + H2O [cytosol] => ADP [cytosol] + Cu2+ [cytosol] + H+ [cytosol] + phosphate [cytosol]

94. Copper export via ATPase, periplasmatic (Cut1pp)
   ATP [cytosol] + Cu2+ [cytosol] + H2O [cytosol] => ADP [cytosol] + Cu2+ [periplasm] + H+ [cytosol] + phosphate [cytosol]

95. Cyanate diffusion extracellular to periplasm (CYNTtex)
   Cyanate [extracellular space] <=> Cyanate [periplasm]

96. Cyanate transport via proton symport, periplasmatic (CYNTt2pp)
   Cyanate [periplasm] + H+ [periplasm] => Cyanate [cytosol] + H+ [cytosol]

97. Cytidine diffusion extracellular to periplasm (CYTDtex)
   Cytidine [extracellular space] <=> Cytidine [periplasm]

98. Cytidine Transport in via Proton Symport, Reversible, periplasmatic (CYTDt2rpp)
   Cytidine [periplasm] + H+ [periplasm] <=> Cytidine [cytosol] + H+ [cytosol]

99. 2-deoxyadenosine diffusion extracellular to periplasm (DAD_2tex)
   2-deoxyadenosine [extracellular space] <=> 2-deoxyadenosine [periplasm]

100. deoxyadenosine transport in via proton symport reversible, periplasmatic (DADNt2rpp)
   2-deoxyadenosine [periplasm] + H+ [periplasm] <=> 2-deoxyadenosine [cytosol] + H+ [cytosol]

101. Deoxycytidine diffusion extracellular to periplasm (DCYTtex)
   Deoxycytidine [extracellular space] <=> Deoxycytidine [periplasm]

102. deoxycytidine transport in via proton symport reversible, periplasmatic (DCYTt2rpp)
   Deoxycytidine [periplasm] + H+ [periplasm] <=> Deoxycytidine [cytosol] + H+ [cytosol]

103. Deoxyguanosine diffusion extracellular to periplasm (DGSNtex)
   Deoxyguanosine [extracellular space] <=> Deoxyguanosine [periplasm]

104. deoxyguanosine transport in via proton symport, periplasmatic (DGSNt2pp)
   Deoxyguanosine [periplasm] + H+ [periplasm] => Deoxyguanosine [cytosol] + H+ [cytosol]

105. Deoxyinosine diffusion extracellular to periplasm (DINtex)
   Deoxyinosine [extracellular space] <=> Deoxyinosine [periplasm]

106. deoxyinosine transport in via proton symport, periplasmatic (DINSt2pp)
   Deoxyinosine [periplasm] + H+ [periplasm] => Deoxyinosine [cytosol] + H+ [cytosol]

107. Dopamine transport out via proton symport, periplasmatic (DOPAt2pp)
   Dopamine [cytosol] + H+ [cytosol] => Dopamine [periplasm] + H+ [periplasm]

108. Dopamine diffusion extracellular to periplasm (DOPAtex)
   Dopamine [extracellular space] <=> Dopamine [periplasm]

109. 2-deoxy-D-ribose diffusion extracellular to periplasm (DRIBtex)
   2-deoxy-D-ribose [extracellular space] <=> 2-deoxy-D-ribose [periplasm]

110. Deoxyribose transport via ABC system, periplasmatic (DRIBabcpp)
   ATP [cytosol] + 2-deoxy-D-ribose [periplasm] + H2O [cytosol] => ADP [cytosol] + 2-deoxy-D-ribose [cytosol] + H+ [cytosol] + phosphate [cytosol]

111. Deoxyuridine diffusion extracellular to periplasm (DURItex)
   Deoxyuridine [extracellular space] <=> Deoxyuridine [periplasm]

112. deoxyuridine transport in via proton symport, periplasmatic (DURIt2pp)
   Deoxyuridine [periplasm] + H+ [periplasm] => Deoxyuridine [cytosol] + H+ [cytosol]

113. ethanol diffusion extracellular to periplasm (ETOHtex)
   Ethanol [extracellular space] <=> Ethanol [periplasm]

114. ethanol reversible transport via proton symport, periplasmatic (ETOHt2rpp)
   Ethanol [periplasm] + H+ [periplasm] <=> Ethanol [cytosol] + H+ [cytosol]

115. Fe2+ diffusion extracellular to periplasm (FE2tex)
   Fe2+ [extracellular space] <=> Fe2+ [periplasm]

116. iron (II) transport via ABC system, periplasmatic (FE2abcpp)
   ATP [cytosol] + Fe2+ [periplasm] + H2O [cytosol] => ADP [cytosol] + Fe2+ [cytosol] + H+ [cytosol] + phosphate [cytosol]

117. Fe3+ diffusion extracellular to periplasm (FE3tex)
   Fe3+ [extracellular space] <=> Fe3+ [periplasm]

118. iron (III) transport via ABC system, periplasmatic (FE3abcpp), EC 3.6.3.30
   ATP [cytosol] + Fe3+ [periplasm] + H2O [cytosol] => ADP [cytosol] + Fe3+ [cytosol] + H+ [cytosol] + phosphate [cytosol]

119. Formate diffusion extracellular to periplasm (FORtex)
   Formate [extracellular space] <=> Formate [periplasm]

120. formate transport via diffusion, periplasmatic (FORtpp)
   Formate [periplasm] <=> Formate [cytosol]

121. D-Fructose diffusion extracellular to periplasm (FRUtex)
   D-Fructose [extracellular space] <=> D-Fructose [periplasm]

122. D-fructose transport via PEP:Pyr PTS, periplasmatic (FRUptspp)
   D-Fructose [periplasm] + Phosphoenolpyruvate [cytosol] => D-Fructose 1-phosphate [cytosol] + Pyruvate [cytosol]

123. L-Fucose 1-phosphate diffusion extracellular to periplasm (FUC1P_Ltex)
   L-Fucose 1-phosphate [extracellular space] <=> L-Fucose 1-phosphate [periplasm]

124. Fucose 1-phosphate transport via phosphate antiport, periplasmatic (F1PPtpp)
   L-Fucose 1-phosphate [periplasm] + 2 phosphate [cytosol] <=> L-Fucose 1-phosphate [cytosol] + 2 phosphate [periplasm]

125. Fumarate diffusion extracellular to periplasm (FUMtex)
   Fumarate [extracellular space] <=> Fumarate [periplasm]

126. fumarate reversible transport via symport, periplasmatic (FUMt2rpp)
   Fumarate [periplasm] + H+ [periplasm] <=> Fumarate [cytosol] + H+ [cytosol]

127. D-Glucose 6-phosphate diffusion extracellular to periplasm (G6Ptex)
   D-Glucose 6-phosphate [extracellular space] <=> D-Glucose 6-phosphate [periplasm]

128. Glucose-6-phosphate transport via phosphate antiport, periplasmatic (G6Pt6_2pp)
   D-Glucose 6-phosphate [periplasm] + 2 phosphate [cytosol] => D-Glucose 6-phosphate [cytosol] + 2 phosphate [periplasm]

129. galactitol diffusion extracellular to periplasm (GALTtex)
   galactitol [extracellular space] <=> galactitol [periplasm]

130. Galactitol transport via PEP:Pyr PTS, periplasmatic (GALTptspp)
   galactitol [periplasm] + Phosphoenolpyruvate [cytosol] => Galactitol 1-phosphate [cytosol] + Pyruvate [cytosol]

131. D-Galactose diffusion extracellular to periplasm (GALtex)
   D-Galactose [extracellular space] <=> D-Galactose [periplasm]

132. D-galactose transport via ABC system, periplasmatic (GALabcpp), EC 3.6.3.17
   ATP [cytosol] + D-Galactose [periplasm] + H2O [cytosol] => ADP [cytosol] + D-Galactose [cytosol] + H+ [cytosol] + phosphate [cytosol]

133. D-Glucosamine diffusion extracellular to periplasm (GAMtex)
   D-Glucosamine [extracellular space] <=> D-Glucosamine [periplasm]

134. D-glucosamine transport via PEP:Pyr PTS, periplasmatic (GAMptspp)
   D-Glucosamine [periplasm] + Phosphoenolpyruvate [cytosol] => D-Glucosamine 6-phosphate [cytosol] + Pyruvate [cytosol]

135. glycolaldehyde diffusion extracellular to periplasm (GCALDtex)
   glycolaldehyde [extracellular space] <=> glycolaldehyde [periplasm]

136. Glycoaldehydye reversible transport, periplasmatic (GCALDtpp)
   glycolaldehyde [periplasm] <=> glycolaldehyde [cytosol]

137. D-glucose diffusion extracellular to periplasm (GLC_Dtex)
   D-glucose [extracellular space] <=> D-glucose [periplasm]

138. D-glucose transport via ABC system, periplasmatic (GLCabcpp), EC 3.6.3.17
   ATP [cytosol] + D-glucose [periplasm] + H2O [cytosol] => ADP [cytosol] + D-glucose [cytosol] + H+ [cytosol] + phosphate [cytosol]

139. D-glucose transport via PEP:Pyr PTS, periplasmatic (GLCptspp)
   D-glucose [periplasm] + Phosphoenolpyruvate [cytosol] => D-Glucose 6-phosphate [cytosol] + Pyruvate [cytosol]

140. L-glutamine diffusion extracellular to periplasm (GLN_Ltex)
   L-glutamine [extracellular space] <=> L-glutamine [periplasm]

141. L-glutamine transport via ABC system, periplasmatic (GLNabcpp), EC 3.6.3.21
   ATP [cytosol] + L-glutamine [periplasm] + H2O [cytosol] => ADP [cytosol] + L-glutamine [cytosol] + H+ [cytosol] + phosphate [cytosol]

142. L-glutamate diffusion extracellular to periplasm (GLU_Ltex)
   L-glutamate [extracellular space] <=> L-glutamate [periplasm]

143. L-glutamate transport via proton symport, reversible, periplasmatic (GLUt2rpp)
   L-glutamate [periplasm] + H+ [periplasm] <=> L-glutamate [cytosol] + H+ [cytosol]

144. Major Facilitator (Mfs) Tcdb:2.A.18.6.3, periplasmatic (r1144pp)
   L-glutamate [periplasm] + Sodium [periplasm] => L-glutamate [cytosol] + Sodium [cytosol]

145. Glycyl-L-asparagine diffusion extracellular to periplasm (GLYASNtex)
   Glycyl-L-asparagine [extracellular space] <=> Glycyl-L-asparagine [periplasm]

146. Glycyl-L-asparagine transport via ABC system, periplasmatic (GLYASNabcpp)
   ATP [cytosol] + Glycyl-L-asparagine [periplasm] + H2O [cytosol] => ADP [cytosol] + Glycyl-L-asparagine [cytosol] + H+ [cytosol] + phosphate [cytosol]

147. Glycyl-L-aspartate diffusion extracellular to periplasm (GLYASPtex)
   Glycyl-L-aspartate [extracellular space] <=> Glycyl-L-aspartate [periplasm]

148. Glycyl-L-aspartate transport via ABC system, periplasmatic (GLYASPabcpp)
   ATP [cytosol] + Glycyl-L-aspartate [periplasm] + H2O [cytosol] => ADP [cytosol] + Glycyl-L-aspartate [cytosol] + H+ [cytosol] + phosphate [cytosol]

149. glycine betaine diffusion extracellular to periplasm (GLYBtex)
   glycine betaine [extracellular space] <=> glycine betaine [periplasm]

150. Glycine betaine transport via proton symport, reversible, periplasmatic (GLYBt2rpp)
   glycine betaine [periplasm] + H+ [periplasm] <=> glycine betaine [cytosol] + H+ [cytosol]

151. Glycerol 3-phosphate diffusion extracellular to periplasm (GLYC3Ptex)
   Glycerol 3-phosphate [extracellular space] <=> Glycerol 3-phosphate [periplasm]

152. glycerol-3-phosphate transport in via proton symport, periplasmatic (GLYC3Ptpp)
   Glycerol 3-phosphate [periplasm] + H+ [periplasm] <=> Glycerol 3-phosphate [cytosol] + H+ [cytosol]

153. Gly-Cys diffusion extracellular to periplasm (GLYCYStex)
   Gly-Cys [extracellular space] <=> Gly-Cys [periplasm]

154. Gly-Cys ABC transporter, periplasmatic (GLYCYSabcpp)
   ATP [cytosol] + Gly-Cys [periplasm] + H2O [cytosol] => ADP [cytosol] + Gly-Cys [cytosol] + H+ [cytosol] + phosphate [cytosol]

155. Glycerol diffusion extracellular to periplasm (GLYCtex)
   Glycerol [extracellular space] <=> Glycerol [periplasm]

156. Glycerol Transport via Channel, periplasmatic (GLYCtpp)
   Glycerol [cytosol] <=> Glycerol [periplasm]

157. Glycyl-L-glutamine diffusion extracellular to periplasm (GLYGLNtex)
   Glycyl-L-glutamine [extracellular space] <=> Glycyl-L-glutamine [periplasm]

158. Glycyl-L-glutamine transport via ABC system, periplasmatic (GLYGLNabcpp)
   ATP [cytosol] + Glycyl-L-glutamine [periplasm] + H2O [cytosol] => ADP [cytosol] + Glycyl-L-glutamine [cytosol] + H+ [cytosol] + phosphate [cytosol]

159. Glycyl-L-glutamate diffusion extracellular to periplasm (GLYGLUtex)
   Glycyl-L-glutamate [extracellular space] <=> Glycyl-L-glutamate [periplasm]

160. Glycyl-L-glutamate transport via ABC system, periplasmatic (GLYGLUabcpp)
   ATP [cytosol] + Glycyl-L-glutamate [periplasm] + H2O [cytosol] => ADP [cytosol] + Glycyl-L-glutamate [cytosol] + H+ [cytosol] + phosphate [cytosol]

161. Glycylleucine diffusion extracellular to periplasm (GLYLEUtex)
   Glycylleucine [extracellular space] <=> Glycylleucine [periplasm]

162. Transport of Glycylleucine by the Apical Pept1 Amino Acid Transporters, periplasmatic (GLYLEUPEPT1tcpp)
   Glycylleucine [periplasm] + H+ [periplasm] => Glycylleucine [cytosol] + H+ [cytosol]